# Amino acid metabolism > biosynthesis > shikimate family > shikimate pathway > 5-enolpyruvyl-shikimate 3-phosphate (EPSP) synthase

Organism: Citrus clementina
Source: MapMan bin assignment (PLAZA 5.0)

Genes assigned to this bin (1):
- LOC18047217 (3-phosphoshikimate 1-carboxyvinyltransferase 2)

Identifier: 4.1.5.1.5
Parent bin: Amino acid metabolism > biosynthesis > shikimate family > shikimate pathway
